Clusters of the STRING functional association network
Organism: Streptomyces seoulensis
Each line gives the genes, then the name.

D0Z67_15120, D0Z67_14200, D0Z67_14145, D0Z67_27645, D0Z67_27795, D0Z67_27950, D0Z67_28290, D0Z67_28760, D0Z67_13010, D0Z67_12595, D0Z67_12520, D0Z67_12410, D0Z67_12385, D0Z67_11400, D0Z67_01515, D0Z67_00940, D0Z67_18355, D0Z67_18905, D0Z67_20080, D0Z67_26160, D0Z67_25655, D0Z67_25435, D0Z67_25240, D0Z67_22780, D0Z67_20440, D0Z67_20665, D0Z67_03015, D0Z67_03020, D0Z67_03025, D0Z67_03290, D0Z67_05995, D0Z67_26250, D0Z67_26775, D0Z67_26855, D0Z67_26865, D0Z67_10435, D0Z67_23410, D0Z67_16050, D0Z67_21685, D0Z67_21695, D0Z67_00285, D0Z67_21425, D0Z67_24100 -> PAS domain, and Anti-sigma factor antagonist activity
D0Z67_15120, D0Z67_14145, D0Z67_27645, D0Z67_27795, D0Z67_28290, D0Z67_28760, D0Z67_13010, D0Z67_12595, D0Z67_12520, D0Z67_12385, D0Z67_11400, D0Z67_01515, D0Z67_00940, D0Z67_18355, D0Z67_18905, D0Z67_26160, D0Z67_25655, D0Z67_25435, D0Z67_22780, D0Z67_20440, D0Z67_20665, D0Z67_03015, D0Z67_03020, D0Z67_03025, D0Z67_03290, D0Z67_05995, D0Z67_26250, D0Z67_26775, D0Z67_26855, D0Z67_26865, D0Z67_10435, D0Z67_23410, D0Z67_16050, D0Z67_21685, D0Z67_21695, D0Z67_00285, D0Z67_21425, D0Z67_24100 -> PAS domain, and Anti-sigma factor antagonist activity
D0Z67_15120, D0Z67_14145, D0Z67_27645, D0Z67_27795, D0Z67_28290, D0Z67_28760, D0Z67_13010, D0Z67_12595, D0Z67_12520, D0Z67_11400, D0Z67_00940, D0Z67_18355, D0Z67_18905, D0Z67_26160, D0Z67_25435, D0Z67_20665, D0Z67_26250, D0Z67_26775, D0Z67_26855, D0Z67_10435, D0Z67_21685, D0Z67_21695, D0Z67_24100 -> PAS domain, and Anti-sigma factor antagonist
D0Z67_14145, D0Z67_28290, D0Z67_13010, D0Z67_12595, D0Z67_18355, D0Z67_18905, D0Z67_26160, D0Z67_20665, D0Z67_26250, D0Z67_26855, D0Z67_10435, D0Z67_21695 -> GGDEF domain, and PAS fold-4
D0Z67_28290, D0Z67_13010, D0Z67_18355, D0Z67_20665, D0Z67_26250, D0Z67_26855, D0Z67_21695 -> GGDEF domain, and PAS fold
D0Z67_27645, D0Z67_12520, D0Z67_25435, D0Z67_21685, D0Z67_24100 -> Anti-sigma factor antagonist, and PAS fold
D0Z67_12385, D0Z67_25655, D0Z67_22780, D0Z67_20440, D0Z67_03290, D0Z67_05995, D0Z67_26865, D0Z67_23410, D0Z67_16050, D0Z67_00285, D0Z67_21425 -> Histidine kinase-like ATPase domain, and Anti-sigma factor antagonist activity
D0Z67_25655, D0Z67_22780, D0Z67_16050, D0Z67_00285, D0Z67_21425 -> Histidine kinase-like ATPase domain, and Anti-sigma factor antagonist
D0Z67_14200, D0Z67_27950, D0Z67_12410, D0Z67_20080, D0Z67_25240 -> Anti-sigma factor antagonist, and Single cache domain 3
D0Z67_14370, D0Z67_04330, D0Z67_13350, D0Z67_19630, D0Z67_19635, whiG -> Mixed, incl. Sigma-70 region 3, and Cell septum
D0Z67_01955, D0Z67_01950, D0Z67_01945, D0Z67_01940, D0Z67_01935 -> Mixed, incl. B12 binding domain, and Protein of unknown function DUF5133
D0Z67_15955, D0Z67_15960, D0Z67_15965, hppA, D0Z67_15975, D0Z67_15980, D0Z67_15985 -> Mixed, incl. MrfA-like Zn-binding domain, and Inorganic diphosphatase activity
clpB, D0Z67_15370, dnaJ, grpE, dnaK, D0Z67_28390, D0Z67_28395, D0Z67_28400, hrcA, dnaJ-2, D0Z67_13405, D0Z67_13400, D0Z67_13395, groL, D0Z67_01890, groL-2, groS, D0Z67_19725, D0Z67_19730, D0Z67_19735, lon, D0Z67_20955, clpP, clpX, clpP-2, clpP-3, D0Z67_10640, clpS, D0Z67_16020, D0Z67_16025, D0Z67_16030, D0Z67_16260, D0Z67_21730, D0Z67_21735, GCA_000725795_04954, D0Z67_23855 -> Mixed, incl. Protein folding, and Protein quality control for misfolded or incompletely synthesized proteins
D0Z67_28175, D0Z67_28180, D0Z67_07915, D0Z67_07910, GCA_000725795_01019, D0Z67_04905, D0Z67_13455, D0Z67_13450, D0Z67_13190, D0Z67_13185, D0Z67_11385, D0Z67_11380, D0Z67_11375, D0Z67_01380, D0Z67_01375, D0Z67_01370, D0Z67_01365, D0Z67_01360, D0Z67_01355, D0Z67_01350, D0Z67_01345, D0Z67_01340, D0Z67_01335, D0Z67_18230, D0Z67_18225, D0Z67_18220, D0Z67_18215, D0Z67_18210, D0Z67_18205, D0Z67_19800, D0Z67_19805, D0Z67_19810, D0Z67_19920, D0Z67_20050, D0Z67_20055, D0Z67_03030, D0Z67_26680, D0Z67_26685, D0Z67_10355, D0Z67_10360, D0Z67_10365, D0Z67_10370, D0Z67_16295, D0Z67_16300, D0Z67_16305, D0Z67_16310, D0Z67_16315, D0Z67_16320, D0Z67_21700, D0Z67_21940, D0Z67_21945, D0Z67_16590, D0Z67_16585, D0Z67_22325, D0Z67_22320 -> Mixed, incl. Two-component regulatory system, and Signal transduction histidine kinase, dimerisation/phosphoacceptor domain
D0Z67_28175, D0Z67_28180, D0Z67_07915, D0Z67_07910, GCA_000725795_01019, D0Z67_04905, D0Z67_13455, D0Z67_13450, D0Z67_13190, D0Z67_13185, D0Z67_11385, D0Z67_11380, D0Z67_11375, D0Z67_01380, D0Z67_01375, D0Z67_01370, D0Z67_01365, D0Z67_01360, D0Z67_01355, D0Z67_01350, D0Z67_01345, D0Z67_01340, D0Z67_01335, D0Z67_18230, D0Z67_18225, D0Z67_18220, D0Z67_18215, D0Z67_18210, D0Z67_18205, D0Z67_19800, D0Z67_19805, D0Z67_19810, D0Z67_19920, D0Z67_20050, D0Z67_20055, D0Z67_03030, D0Z67_26680, D0Z67_26685, D0Z67_10355, D0Z67_10360, D0Z67_10365, D0Z67_10370, D0Z67_21700, D0Z67_21940, D0Z67_21945, D0Z67_16590, D0Z67_16585, D0Z67_22325, D0Z67_22320 -> Two-component regulatory system, and Signal transduction histidine kinase, dimerisation/phosphoacceptor domain
D0Z67_28175, D0Z67_28180, D0Z67_07915, D0Z67_07910, GCA_000725795_01019, D0Z67_04905, D0Z67_13455, D0Z67_13450, D0Z67_13190, D0Z67_13185, D0Z67_11385, D0Z67_11380, D0Z67_11375, D0Z67_01380, D0Z67_01375, D0Z67_01370, D0Z67_01365, D0Z67_01360, D0Z67_01355, D0Z67_01350, D0Z67_01345, D0Z67_01340, D0Z67_01335, D0Z67_19800, D0Z67_19805, D0Z67_19810, D0Z67_19920, D0Z67_20050, D0Z67_20055, D0Z67_03030, D0Z67_26680, D0Z67_26685, D0Z67_21700, D0Z67_21940, D0Z67_21945, D0Z67_16590, D0Z67_16585, D0Z67_22325, D0Z67_22320 -> Two-component regulatory system, and Signal transduction histidine kinase, dimerisation/phosphoacceptor domain
D0Z67_28175, D0Z67_28180, D0Z67_07915, D0Z67_07910, GCA_000725795_01019, D0Z67_04905, D0Z67_13455, D0Z67_13450, D0Z67_13190, D0Z67_13185, D0Z67_11385, D0Z67_11380, D0Z67_11375, D0Z67_19800, D0Z67_19805, D0Z67_19810, D0Z67_19920, D0Z67_20050, D0Z67_20055, D0Z67_03030, D0Z67_26680, D0Z67_26685, D0Z67_21700, D0Z67_21940, D0Z67_21945, D0Z67_16590, D0Z67_16585, D0Z67_22325, D0Z67_22320 -> Two-component regulatory system, and Signal transduction histidine kinase, dimerisation/phosphoacceptor domain
clpB, D0Z67_15370, dnaJ, grpE, dnaK, D0Z67_28390, D0Z67_28395, D0Z67_28400, hrcA, dnaJ-2, D0Z67_13405, D0Z67_13400, D0Z67_13395, groL, groL-2, groS, D0Z67_19725, D0Z67_19730, D0Z67_19735, lon, D0Z67_20955, clpP, clpX, clpP-2, clpP-3, D0Z67_10640, D0Z67_16020, D0Z67_16025, D0Z67_16030, D0Z67_16260, D0Z67_23855 -> Protein folding, and Protein quality control for misfolded or incompletely synthesized proteins
D0Z67_28175, D0Z67_28180, GCA_000725795_01019, D0Z67_04905, D0Z67_13455, D0Z67_13450, D0Z67_13190, D0Z67_13185, D0Z67_19800, D0Z67_19805, D0Z67_19810, D0Z67_19920, D0Z67_20050, D0Z67_20055, D0Z67_03030, D0Z67_26680, D0Z67_26685, D0Z67_21700, D0Z67_21940, D0Z67_21945, D0Z67_16590, D0Z67_16585, D0Z67_22325, D0Z67_22320 -> Two-component regulatory system, and Spermidine synthase activity
D0Z67_28175, D0Z67_28180, D0Z67_04905, D0Z67_13455, D0Z67_13450, D0Z67_13190, D0Z67_13185, D0Z67_19920, D0Z67_20050, D0Z67_20055, D0Z67_26680, D0Z67_26685, D0Z67_21700, D0Z67_21940, D0Z67_21945, D0Z67_16590, D0Z67_16585, D0Z67_22325, D0Z67_22320 -> Two-component regulatory system, and Signal transduction histidine kinase, dimerisation/phosphoacceptor domain
D0Z67_28175, D0Z67_28180, D0Z67_04905, D0Z67_13190, D0Z67_13185, D0Z67_19920, D0Z67_26680, D0Z67_26685, D0Z67_21700, D0Z67_22325, D0Z67_22320 -> Signal transduction histidine kinase, dimerisation/phosphoacceptor domain, and OmpR/PhoB-type DNA-binding domain
D0Z67_28175, D0Z67_28180, D0Z67_04905, D0Z67_19920, D0Z67_21700 -> Signal transduction histidine kinase, dimerisation/phosphoacceptor domain, and cheY-homologous receiver domain
clpB, D0Z67_15370, dnaJ, grpE, dnaK, D0Z67_28390, D0Z67_28395, D0Z67_28400, hrcA, dnaJ-2, D0Z67_13405, D0Z67_13400, D0Z67_13395, groL, groL-2, groS, lon, D0Z67_20955, clpP, clpX, clpP-2, clpP-3, D0Z67_10640, D0Z67_16260, D0Z67_23855 -> Chaperone, and Protein quality control for misfolded or incompletely synthesized proteins
D0Z67_13455, D0Z67_13450, D0Z67_20050, D0Z67_20055, D0Z67_16590, D0Z67_16585 -> Two-component regulatory system
clpB, D0Z67_15370, dnaJ, grpE, dnaK, hrcA, dnaJ-2, groL, groL-2, groS, lon, D0Z67_20955, clpP, clpX, clpP-2, clpP-3, D0Z67_10640, D0Z67_16260 -> Unfolded protein binding, and Protein quality control for misfolded or incompletely synthesized proteins
D0Z67_01380, D0Z67_01375, D0Z67_01370, D0Z67_01365, D0Z67_01360, D0Z67_01355 -> Mixed, incl. ABC transporter, lipoprotein release, LolD-like, and MacB-like periplasmic core domain
D0Z67_15370, dnaJ, grpE, dnaK, hrcA, dnaJ-2, groL, groL-2, groS, D0Z67_20955, D0Z67_10640 -> Unfolded protein binding, and GroES chaperonin family
D0Z67_18230, D0Z67_18225, D0Z67_18220, D0Z67_18215, D0Z67_18210, D0Z67_18205 -> Mixed, incl. VanZ-like, and PspC domain
dnaK, dnaJ-2, groL, groS, D0Z67_20955 -> De novo post-translational protein folding, and Unfolded protein binding
D0Z67_16295, D0Z67_16300, D0Z67_16305, D0Z67_16310, D0Z67_16315, D0Z67_16320 -> Mixed, incl. Endonuclease III-like, conserved site-2, and RNA polymerase sigma factor 70, ECF, conserved site
D0Z67_13285, D0Z67_01035, D0Z67_01030, D0Z67_01025, GCA_000725795_03652, D0Z67_02915, D0Z67_02920 -> Mixed, incl. CHASE3 domain, and Protein of unknown function DUF6343
D0Z67_01930, D0Z67_01925, D0Z67_01920, D0Z67_01915, D0Z67_01910 -> Mixed, incl. STAS domain, and Peptidoglycan muralytic activity
D0Z67_14045, D0Z67_14040, D0Z67_14035, D0Z67_14030, tadA, D0Z67_14015, D0Z67_14010 -> Mixed, incl. RNA polymerase sigma-B/F/G type, and Adenosine to inosine editing
D0Z67_19475, D0Z67_19490, D0Z67_19495, D0Z67_19500, D0Z67_19505, D0Z67_19510, D0Z67_19515, D0Z67_19520, D0Z67_16515, D0Z67_16510, D0Z67_16505, rex, D0Z67_16480, D0Z67_16475, D0Z67_16470, D0Z67_16465 -> Mixed, incl. Response to redox state, and HD/PDEase domain
rex, D0Z67_16480, D0Z67_16475, D0Z67_16470, D0Z67_16465 -> Mixed, incl. Response to redox state, and HAD-superfamily hydrolase, subfamily IB, SerB1-like
D0Z67_19490, D0Z67_19495, D0Z67_19500, D0Z67_19505, D0Z67_19510, D0Z67_19515, D0Z67_19520 -> Mixed, incl. HD/PDEase domain, and Protein acylation
D0Z67_08755, D0Z67_18580, cpaB, D0Z67_18590, D0Z67_18595, D0Z67_18600, D0Z67_18605, D0Z67_18610, D0Z67_18615, D0Z67_18630, D0Z67_18635, D0Z67_18640, D0Z67_18645, D0Z67_15920, D0Z67_15925, D0Z67_15930, D0Z67_15935, D0Z67_15940, D0Z67_15945, D0Z67_15950 -> Mixed, incl. Type II secretion system (T2SS), protein F, and Porin activity
D0Z67_18580, cpaB, D0Z67_18590, D0Z67_18595, D0Z67_18600, D0Z67_18605, D0Z67_18610, D0Z67_18615, D0Z67_18630, D0Z67_18635 -> Mixed, incl. TadE-like protein, and Type II secretion system GspF domain superfamily
cpaB, D0Z67_18590, D0Z67_18605, D0Z67_18610, D0Z67_18615 -> Type II secretion system GspF domain superfamily, and Type II/IV secretion system protein
D0Z67_15920, D0Z67_15925, D0Z67_15930, D0Z67_15935, D0Z67_15940, D0Z67_15945, D0Z67_15950 -> Mixed, incl. Type II secretion system (T2SS), protein F, and Regulation of cell death
